# Ascorbate and aldarate metabolism - Wohlfahrtiimonas chitiniclastica
KEGG pathway wcn00053
Organism: Wohlfahrtiimonas chitiniclastica (Prokaryotes > Bacteria > other Gammaproteobacteria > Wohlfahrtiimonas)
Derived from the reference map by orthology, which does not show that the pathway is active here.
Class: Metabolism > Carbohydrate metabolism

Reactions:
- UDP-glucose => UDP-glucuronate. UDP-glucose + H2O + 2 NAD+ <=> UDP-glucuronate + 2 NADH + 2 H+ (R00286, EC 1.1.1.22). Catalysed by UDPglucose 6-dehydrogenase: PE074_03510.
- D-Glucuronolactone <=> D-Glucarate. D-Glucuronolactone + NAD+ + 2 H2O <=> D-Glucarate + NADH + H+ (R02957, EC 1.2.1.3). Catalysed by aldehyde dehydrogenase (NAD+): PE074_02750.
- 2,5-Dioxopentanoate <=> 2-Oxoglutarate. 2,5-Dioxopentanoate + NADP+ + H2O <=> 2-Oxoglutarate + NADPH + H+ (R00264, EC 1.2.1.3). Catalysed by aldehyde dehydrogenase (NAD+): PE074_02750.
